Organism: Triticum aestivum
Source: MapMan bin assignment (PLAZA 5.0)

Genes assigned to this bin (3):
- LOC123061003 (mediator-associated protein 2)
- LOC123069589 (mediator-associated protein 2)
- LOC123078072 (mediator-associated protein 2)

MapMan bin: RNA biosynthesis > RNA polymerase I-dependent transcription > TFIf basal transcription factor heterodimer > small subunit
Identifier: 15.2.5.1
Parent bin: RNA biosynthesis > RNA polymerase I-dependent transcription > TFIf basal transcription factor heterodimer
